EMBL GEMs Marinobacter hydrocarbonoclasticus ATCC 49840: Citric Acid Cycle
Organism: Marinobacter hydrocarbonoclasticus ATCC 49840
12 reactions and 18 genes.
The model file names no subsystems; reactions are grouped by the subsystem or pathway that their identifiers have in BiGG, VMH, KEGG or MetaCyc, so a group may be only a fragment of its pathway.

- Coenzyme A + S Succinyldihydrolipoamide => Succinyl-CoA + Dihydrolipoamide in the cytosol. Oxoglutarate dehydrogenase (dihydrolipoamide S-succinyltransferase) (EC 2.3.1.61), encoded by MARHY_RS09535 [WP_014421620_1] or odhB [WP_014421717_1].
- ATP + Coenzyme A + Succinate <=> ADP + Phosphate + Succinyl-CoA in the cytosol. Succinyl-CoA synthetase (ADP-forming) (EC 6.2.1.5), encoded by sucC [WP_011784665_1] and sucD [WP_011784666_1].
- Fumarate + H2O <=> L-Malate in the cytosol. Fumarase (EC 4.2.1.2), encoded by MARHY_RS15445 [WP_014422635_1] or MARHY_RS06025 [WP_041655452_1].
- L-Malate + Ubiquinone-8 => Oxaloacetate + Ubiquinol-8 in the cytosol. Malate dehydrogenase (ubiquinone 8 as acceptor), encoded by mqo [WP_011786810_1].
- Acetyl-CoA + H2O + Oxaloacetate => Citrate + Coenzyme A + H+ in the cytosol. Citrate synthase (EC 2.3.3.3), encoded by gltA [WP_011784657_1].
- Citrate <=> Isocitrate in the cytosol. Aconitase (EC 4.2.1.3), encoded by acnA [WP_014422926_1] or acnB [WP_041655473_1].
- Cis-Aconitate + H2O <=> Isocitrate in the cytosol. Aconitase (half-reaction B, Isocitrate hydro-lyase) (EC 4.2.1.3), encoded by acnA [WP_014422926_1] or acnB [WP_041655473_1].
- Isocitrate + Nicotinamide adenine dinucleotide phosphate <=> 2-Oxoglutarate + CO2 + Nicotinamide adenine dinucleotide phosphate - reduced in the cytosol. Isocitrate dehydrogenase (NADP) (EC 1.1.1.42), encoded by MARHY_RS00380 [WP_041654413_1].
- 2-Oxoglutarate + Coenzyme A + Nicotinamide adenine dinucleotide => CO2 + Nicotinamide adenine dinucleotide - reduced + Succinyl-CoA in the cytosol. 2-Oxogluterate dehydrogenase (EC 2.3.1.61), encoded by MARHY_RS10080 [WP_011784662_1] and lpdA [WP_011784664_1] and odhB [WP_014421717_1].
- Citrate <=> Cis-Aconitate + H2O in the cytosol. Aconitase (half-reaction A, Citrate hydro-lyase) (EC 4.2.1.3), encoded by acnA [WP_014422926_1] or acnB [WP_041655473_1].
- L-Malate + Menaquinone 8 => Menaquinol 8 + Oxaloacetate in the cytosol. Malate dehydrogenase (menaquinone 8 as acceptor), encoded by mqo [WP_011786810_1] or MARHY_RS09520 [WP_041654741_1].
- Flavin adenine dinucleotide reduced + Fumarate => Flavin adenine dinucleotide oxidized + Succinate in the cytosol. Succinate dehydrogenase (EC 1.3.5.1), encoded by sdhC [WP_011784658_1] and sdhD [WP_011784659_1] and sdhA [WP_011784660_1] and MARHY_RS10085 [WP_011784661_1].

Genes: acnA, acnB, MARHY_RS09535, odhB, MARHY_RS10080, lpdA, gltA, MARHY_RS15445, MARHY_RS06025, MARHY_RS00380, mqo, MARHY_RS09520, sdhC, sdhD, sdhA, MARHY_RS10085, sucC, sucD